A KEGG organism pathway
Organism: Pseudomonas veronii (Prokaryotes > Bacteria > other Gammaproteobacteria > Pseudomonas)
Projected from a reference pathway through KEGG orthologs, so not all of it need apply to this organism.

Genes:
PverR02_02490: channel protein TolC [K12340]
PverR02_15440: channel protein TolC [K12340]
PverR02_19560: hypothetical protein [K12340]
PverR02_23405: EscC/YscC/HrcC family type III secretion system outer membrane ring protein [K03219]
PverR02_03855: EscC/YscC/HrcC family type III secretion system outer membrane ring protein [K03219]
PverR02_03790: SepL/TyeA/HrpJ family type III secretion system gatekeeper [K04058]
PverR02_03880: EscJ/YscJ/HrcJ family type III secretion inner membrane ring protein [K03222]
PverR02_03825: EscR/YscR/HrcR family type III secretion system export apparatus protein [K03226]
PverR02_03830: EscS/YscS/HrcS family type III secretion system export apparatus protein [K03227]
PverR02_03835: EscT/YscT/HrcT family type III secretion system export apparatus protein [K03228]
PverR02_03840: EscU/YscU/HrcU family type III secretion system export apparatus switch protein [K03229]
PverR02_03795: EscV/YscV/HrcV family type III secretion system export apparatus protein [K03230]
fliI (PverR02_03805): flagellum-specific ATP synthase FliI [K03224; EC 7.4.2.8]
PverR02_03820: type III secretion protein [K03225]
PverR02_03870: type III secretion protein [K03223]
PverR02_18835: type II secretion system protein GspD [K02453]
PverR02_20590: type II secretion system protein GspD [K02453]
PverR02_18865: general secretion pathway protein GspC [K02452]
PverR02_18825: type II secretion system protein GspF [K02455]
PverR02_20635: type II secretion system protein GspF [K02455]
PverR02_18855: type II secretion system protein GspG [K02456]
PverR02_18045: type II secretion system protein GspG [K02456]
PverR02_20630: type II secretion system protein GspG [K02456]
PverR02_18870: type II secretion system protein GspH [K02457]
PverR02_20625: general secretion pathway protein GspH [K02457]
PverR02_18860: type II secretion system protein GspI [K02458]
PverR02_20620: general secretion pathway protein GspI [K02458]
PverR02_18875: type II secretion system protein GspJ [K02459]
PverR02_20615: general secretion pathway protein GspJ [K02459]
PverR02_18850: HxcX atypical pseudopilin [K02460]
PverR02_20610: general secretion pathway protein GspK [K02460]
PverR02_18845: type II secretion system protein GspL [K02461]
PverR02_20605: general secretion pathway protein GspL [K02461]
PverR02_18840: general secretion pathway protein GspM [K02462]
PverR02_20600: general secretion pathway protein GspM [K02462]
PverR02_18830: type II secretion system protein GspE [K02454; EC 7.4.2.8]
PverR02_30035: type II secretion system protein E [K02454; EC 7.4.2.8]
PverR02_20640: type II secretion system protein GspE [K02454; EC 7.4.2.8]
PverR02_25700: protein-export membrane protein SecD [K03072]
PverR02_25695: protein-export membrane protein SecF [K03074]
PverR02_28405: preprotein translocase subunit SecE [K03073]
PverR02_26795: preprotein translocase subunit SecG [K03075]
PverR02_28240: preprotein translocase subunit SecY [K03076]
PverR02_25705: preprotein translocase subunit YajC [K03210]
PverR02_31385: membrane protein insertase YidC [K03217]
PverR02_24995: preprotein translocase subunit SecA [K03070; EC 7.4.2.8]
PverR02_29625: signal recognition particle-docking protein FtsY [K03110]
PverR02_01740: protein-export chaperone SecB [K03071]
PverR02_25410: signal recognition particle protein [K03106; EC 3.6.5.4]
tatA (PverR02_01985): Sec-independent protein translocase TatA [K03116]
tatB (PverR02_01980): Sec-independent protein translocase TatB [K03117]
PverR02_01975: twin arginine-targeting protein translocase TatC [K03118]
PverR02_13465: type IV secretion protein Rhs [K11904]
PverR02_15615: Rhs element Vgr protein [K11904]
PverR02_17935: type IV secretion protein Rhs [K11904]
PverR02_30810: type VI secretion protein ImpA [K11904]
PverR02_17095: type IV secretion protein Rhs [K11904]
PverR02_18570: type VI secretion protein ImpA [K11904]
PverR02_13455: Hcp family T6SS protein CtsH1 [K11903]
PverR02_15590: type VI secretion protein [K11903]
PverR02_02735: Hcp1 family type VI secretion system effector [K11903]
PverR02_30785: Hcp1 family type VI secretion system effector [K11903]
PverR02_17870: type VI secretion system-associated lipoprotein [K11906]
PverR02_30760: type VI secretion system-associated lipoprotein [K11906]
PverR02_13495: type VI secretion protein VasK [K11891]
PverR02_17895: type VI secretion protein VasK [K11891]
PverR02_15655: hypothetical protein [K11891]
PverR02_30745: type VI secretion protein IcmF [K11891]
PverR02_13445: type IV secretion protein DotU [K11892]
PverR02_15650: hypothetical protein [K11892]
PverR02_30750: hypothetical protein [K11892]
PverR02_13460: ClpV1 family T6SS ATPase [K11907]
PverR02_15610: ClpV1 family T6SS ATPase [K11907]
PverR02_30805: ClpV1 family T6SS ATPase [K11907]
PverR02_30730: serine/threonine protein kinase [K11912; EC 2.7.11.1]
PverR02_30765: type VI secretion protein [K11913]
PverR02_30735: serine/threonine protein phosphatase [K11915; EC 3.1.3.16]

The pathway described above: Bacterial secretion system - Pseudomonas veronii
KEGG pathway pvr03070
Class: Environmental Information Processing > Membrane transport
